L-methionine biosynthesis via de novo pathway in Buchnera aphidicola (Tuberolachnus salignus)

Class: Amino-acid biosynthesis. Proteins placed by automatic annotation (unreviewed entries).

Sub-pathway: L-homoserine from L-aspartate
Step 1 of 3: aspartate kinase (EC 2.7.2.4); homoserine dehydrogenase (EC 1.1.1.3). Genes: thrA (BTSPAZIEG_0137, A0A160SYV8)
  L-aspartate + ATP = 4-phospho-L-aspartate + ADP [RHEA:23776]
  L-homoserine + NAD(+) = L-aspartate 4-semialdehyde + NADH + H(+) [RHEA:15757]
  L-homoserine + NADP(+) = L-aspartate 4-semialdehyde + NADPH + H(+) [RHEA:15761]
Step 2 of 3: aspartate-semialdehyde dehydrogenase (EC 1.2.1.11). Genes: asd (BTSPAZIEG_0299, A0A160SYD7)
  L-aspartate 4-semialdehyde + phosphate + NADP(+) = 4-phospho-L-aspartate + NADPH + H(+) [RHEA:24284]

Sub-pathway: L-methionine from L-homocysteine (MetE route)
Step 1 of 1: 5-methyltetrahydropteroyltriglutamate--homocysteine S-methyltransferase (EC 2.1.1.14). Genes: metE (BTSPAZIEG_0016, A0A160SVP3)
  5-methyltetrahydropteroyltri-L-glutamate + L-homocysteine = tetrahydropteroyltri-L-glutamate + L-methionine [RHEA:21196]
